# Protein biosynthesis > organelle machinery > mitochondrial ribosome > small ribosomal subunit proteome > component mtRPS6

Organism: Eragrostis curvula
Source: MapMan bin assignment (PLAZA 5.0)

Genes assigned to this bin (1):
- EJB05_32627

Identifier: 17.7.1.2.5
Parent bin: Protein biosynthesis > organelle machinery > mitochondrial ribosome > small ribosomal subunit proteome
